Organism: Hordeum vulgare
Source: MapMan bin assignment (PLAZA 5.0)

Genes assigned to this bin (4):
Horvu_MOREX_2H01G625000, Horvu_MOREX_6H01G411500, Horvu_MOREX_2H01G624900, Horvu_MOREX_2H01G625200

MapMan bin: Cellular respiration > oxidative phosphorylation > alternative NAD(P)H dehydrogenase activities > alternative oxidase (AOx)
Identifier: 2.4.2.2
Parent bin: Cellular respiration > oxidative phosphorylation > alternative NAD(P)H dehydrogenase activities
